Pathway: Drug metabolism - other enzymes - Tenebrio molitor (yellow mealworm)
KEGG pathway tmol00983
Organism: Tenebrio molitor (yellow mealworm) (Eukaryotes > Animals > Insects > Coleoptera)
Genes are placed on KEGG's reference pathway by orthology. The organism may not use every step.
Only part of this genome's gene assignments is listed here.
Class: Metabolism > Xenobiotics biodegradation and metabolism

## Reactions
* 5'-Deoxy-5-fluorocytidine => Doxifluridine (JP19/INN). 5'-Deoxy-5-fluorocytidine + H2O <=> 5'-Deoxy-5-fluorouridine + Ammonia (R08221, EC 3.5.4.5). Catalysed by cytidine deaminase: 138138829.
* Fluorouracil (JP19/USP/INN) => 5,6-Dihydro-5-fluorouracil. 5-FU + NADPH + H+ <=> 5,6-Dihydro-5-fluorouracil + NADP+ (R08226, EC 1.3.1.2). Catalysed by dihydropyrimidine dehydrogenase (NADP+): su(r) (138126541).
* 5,6-Dihydro-5-fluorouracil => alpha-Fluoro-beta-ureidopropionic acid. 5,6-Dihydro-5-fluorouracil + H2O <=> alpha-Fluoro-beta-ureidopropionic acid (R08227, EC 3.5.2.2). Catalysed by dihydropyrimidinase: CRMP (138139985).
* alpha-Fluoro-beta-ureidopropionic acid => alpha-Fluoro-beta-alanine. alpha-Fluoro-beta-ureidopropionic acid + H2O <=> alpha-Fluoro-beta-alanine + CO2 + Ammonia (R08228, EC 3.5.1.6). Catalysed by beta-ureidopropionase: pyd3 (138129516).
* 5-Fluorouridine => 5-Fluorouridine monophosphate. 5-Fluorouridine + ATP <=> 5-Fluorouridine monophosphate + ADP (R08232, EC 2.7.1.48). Catalysed by uridine kinase: l(2)k01209 (138122184), Uck (138135149).
* 5-Fluorouridine monophosphate => 5-Fluorouridine diphosphate. ATP + 5-Fluorouridine monophosphate <=> ADP + 5-Fluorouridine diphosphate (R11891, EC 2.7.4.14). Catalysed by UMP-CMP kinase: 138123827, Dak1 (138140484).
* 5-Fluorouridine diphosphate => 5-Fluorodeoxyuridine diphosphate. 5-Fluorodeoxyuridine diphosphate + Thioredoxin disulfide + H2O <=> 5-Fluorouridine diphosphate + Thioredoxin (R11893, EC 1.17.4.1). Catalysed by ribonucleoside-diphosphate reductase subunit M2: RnrS (138132040).
* 5-Fluorodeoxyuridine diphosphate => 5-Fluorodeoxyuridine triphosphate. ATP + 5-Fluorodeoxyuridine diphosphate <=> ADP + 5-Fluorodeoxyuridine triphosphate (R11895, EC 2.7.4.6). Catalysed by nucleoside-diphosphate kinase: nmdyn-D7 (138123294), awd (138141318).
* 5-Fluorodeoxyuridine triphosphate => 5-Fluorodeoxyuridine monophosphate. 5-Fluorodeoxyuridine triphosphate + H2O <=> 5-Fluorodeoxyuridine monophosphate + Diphosphate (R11896, EC 3.6.1.23). Catalysed by dUTP diphosphatase: dUTPase (138122883), 138140779, 138140940.
* 5-Fluorodeoxyuridine monophosphate => 5-Fluorodeoxyuridine diphosphate. ATP + 5-Fluorodeoxyuridine monophosphate <=> ADP + 5-Fluorodeoxyuridine diphosphate (R11892, EC 2.7.4.14). Catalysed by UMP-CMP kinase: 138123827, Dak1.
* 5-Fluorouridine diphosphate => 5-Fluorouridine triphosphate. ATP + 5-Fluorouridine diphosphate <=> ADP + 5-Fluorouridine triphosphate (R11894, EC 2.7.4.6). Catalysed by nucleoside-diphosphate kinase: nmdyn-D7, awd.
* Fluorouracil (JP19/USP/INN) => 5-Fluorouridine monophosphate. 5-FU + 5-Phospho-alpha-D-ribose 1-diphosphate <=> 5-Fluorouridine monophosphate + Diphosphate (R08231, EC 2.4.2.10). Catalysed by uridine monophosphate synthetase: r-l (138133642).
* Mercaptopurine (INN) => 6-Thiourate. 6-Mercaptopurine + 2 H2O + 2 Oxygen <=> 6-Thiourate + 2 Hydrogen peroxide (R08235, EC 1.17.3.2). Catalysed by xanthine dehydrogenase/oxidase: 138140196, 138140197.
* 6-Thioinosine-5'-monophosphate => 6-Thioxanthine 5'-monophosphate. 6-Thioinosine-5'-monophosphate + NAD+ + H2O <=> 6-Thioxanthine 5'-monophosphate + NADH + H+ (R08240, EC 1.1.1.205). Catalysed by IMP dehydrogenase: ras (138140284).
* 6-Thioxanthine 5'-monophosphate => 6-Thioguanosine monophosphate. 6-Thioxanthine 5'-monophosphate + ATP + L-Glutamine + H2O <=> 6-Thioguanosine monophosphate + AMP + Diphosphate + L-Glutamate (R08244, EC 6.3.5.2). Catalysed by GMP synthase (glutamine-hydrolysing): bur (138138011).
* 6-Mercaptopurine ribonucleoside triphosphate => 6-Thioinosine-5'-monophosphate. 6-Mercaptopurine ribonucleoside triphosphate + H2O <=> 6-Thioinosine-5'-monophosphate + Diphosphate (R08243, EC 3.6.1.66). Catalysed by XTP/dITP diphosphohydrolase: 138130777.
* SN-38 => SN38 glucuronide. SN-38 + UDP-glucuronate <=> SN38 glucuronide + UDP (R08259, EC 2.4.1.17). Catalysed by glucuronosyltransferase: 138126027, 138130291, 138136672.
* SN38 glucuronide => SN-38. SN38 glucuronide + H2O <=> SN-38 + D-Glucuronate (R08260, EC 3.2.1.31). Catalysed by beta-glucuronidase: 138138118, 138138119, 138138192.
